Transport, Outer Membrane in Vibrio natriegens NBRC 15636 = ATCC 14048 = DSM 759
Subsystem of model_violacein_fad (27410/group-assignment-2021-group_1_vibrio_natriegens_2021), a genome-scale metabolic model of Vibrio natriegens NBRC 15636 = ATCC 14048 = DSM 759. It holds 48 reactions and 20 genes.
The model file names no subsystems; reactions are grouped by the subsystem or pathway that their identifiers have in BiGG, VMH, KEGG or MetaCyc, so a group may be only a fragment of its pathway.

1. 1,4-alpha-D-glucan transport via diffusion (extracellular to periplasm) irreversible, EC 2.4.1.161
   1,4-alpha-D-glucan [extracellular space] => 1,4-alpha-D-glucan [periplasm]
   Genes: WP_014235001.1

2. 3,4DHBZt2
   3,4-Dihydroxybenzoate [extracellular space] <=> 3,4-Dihydroxybenzoate [periplasm]
   Genes: WP_020336390.1

3. 3-methylbutanoic acid transport via diffusion (extracellular to periplasm)
   3-Methylbutanoic acid [extracellular space] <=> 3-Methylbutanoic acid [periplasm]
   Genes: WP_014231597.1 or WP_020335677.1

4. 4-hydroxybenzaldehyde transport via diffusion (extracellular to periplasm)
   4-Hydroxybenzaldehyde [extracellular space] <=> 4-Hydroxybenzaldehyde [periplasm]
   Genes: WP_014231597.1 or WP_020335677.1

5. 4-Hydroxybenzoate transport (extracellular)
   4-Hydroxybenzoate [extracellular space] <=> 4-Hydroxybenzoate [periplasm]
   Genes: WP_014231597.1 or WP_020335677.1

6. Adenosine transport via diffusion (extracellular to periplasm)
   Adenosine [extracellular space] <=> Adenosine [periplasm]
   Genes: WP_020334302.1

7. Arsenate transporter (extracellular to periplasm)
   Arsenate [extracellular space] <=> Arsenate [periplasm]
   Genes: WP_014231597.1 or WP_020335677.1

8. Butanol transport via diffusion (extracellular to periplasm)
   Butanol [extracellular space] <=> Butanol [periplasm]
   Genes: WP_014231597.1 or WP_020335677.1

9. Benzoate transport via diffusion (extracellular to periplasm)
   Benzoate [extracellular space] <=> Benzoate [periplasm]
   Genes: WP_014231597.1 or WP_020335677.1

10. Chloramphenicol transport via TolC system
   Chloramphenicol [periplasm] + H+ [periplasm] => H+ [cytosol] + Chloramphenicol [extracellular space]
   Genes: (WP_014230771.1 and WP_014231449.1) or (WP_014230771.1 and WP_020332918.1) or (WP_014231449.1 and WP_020332918.1) or (WP_014230771.1 and WP_014231449.1 and WP_020332918.1)

11. Cromate transport via diffusion (extracellular to periplasm)
   Chromate [extracellular space] <=> Chromate [periplasm]
   Genes: WP_014231597.1 or WP_020335677.1

12. Deoxyadenosine transport via diffusion (extracellular to periplasm)
   Deoxyadenosine [extracellular space] <=> Deoxyadenosine [periplasm]
   Genes: WP_020334302.1

13. Deoxycytidine transport via diffusion (extracellular to periplasm)
   Deoxycytidine [extracellular space] <=> Deoxycytidine [periplasm]
   Genes: WP_020334302.1

14. Fatty acid (dodecanoate) transport via facilitated irreversible diffusion (extracellular to periplasm)
   Dodecanoate (n-C12:0) [extracellular space] => Dodecanoate (n-C12:0) [periplasm]
   Genes: WP_020334905.1

15. Doxorubicin transport via TolC system
   Doxorubicin [periplasm] + H+ [periplasm] => H+ [cytosol] + Doxorubicin [extracellular space]
   Genes: (WP_014230771.1 and WP_014231449.1) or (WP_014230771.1 and WP_020332918.1) or (WP_014231449.1 and WP_020332918.1) or (WP_014230771.1 and WP_014231449.1 and WP_020332918.1)

16. Deoxyuridine transport via diffusion (extracellular to periplasm)
   Deoxyuridine [extracellular space] <=> Deoxyuridine [periplasm]
   Genes: WP_020334302.1

17. Ferric-dicitrate transport via ton system (extracellular)
   Fe(III)dicitrate [extracellular space] + H+ [periplasm] => H+ [cytosol] + Fe(III)dicitrate [periplasm]
   Genes: (WP_014231360.1 and WP_014231361.1 and WP_020334031.1) or (WP_014231360.1 and WP_014231361.1 and WP_020334635.1 and WP_049873777.1)

18. Fe-enterobactin transport via ton system (extracellular)
   Fe-enterobactin [extracellular space] + H+ [periplasm] => H+ [cytosol] + Fe-enterobactin [periplasm]
   Genes: (WP_014231360.1 and WP_014231361.1) or (WP_014231360.1 and WP_014231361.1 and WP_020334635.1)

19. Fusidic acid transport via TolC system
   Fusidic acid [periplasm] + H+ [periplasm] => H+ [cytosol] + Fusidic acid [extracellular space]
   Genes: (WP_014230771.1 and WP_014231449.1) or (WP_014230771.1 and WP_020332918.1) or (WP_014231449.1 and WP_020332918.1) or (WP_014230771.1 and WP_014231449.1 and WP_020332918.1)

20. Guanine transport via diffusion (extracellular to periplasm)
   Guanine [extracellular space] <=> Guanine [periplasm]
   Genes: WP_014231597.1 or WP_020334302.1 or WP_020335677.1

21. Bicarbonate transport via diffusion (extracellular to periplasm)
   Bicarbonate [extracellular space] <=> Bicarbonate [periplasm]

22. Hexadecanoate transport via facilitated irreversible diffusion (extracellular to periplasm)
   Hexadecanoate (n-C16:0) [extracellular space] => Hexadecanoate (n-C16:0) [periplasm]
   Genes: WP_020334905.1

23. Hexadecenoate transport via facilitated irreversible diffusion (extracellular to periplasm)
   Hexadecenoate (n-C16:1) [extracellular space] => Hexadecenoate (n-C16:1) [periplasm]
   Genes: WP_020334905.1

24. 4-hydroxyphenylacetate transport via diffusion (extracellular to periplasm)
   4-Hydroxyphenylacetate [extracellular space] <=> 4-Hydroxyphenylacetate [periplasm]
   Genes: WP_020333911.1 or WP_020334970.1 or WP_020335310.1

25. Inosine transport via diffusion (extracellular to periplasm)
   Inosine [extracellular space] <=> Inosine [periplasm]
   Genes: WP_020334302.1

26. L-cysteate transport via ABC system  (extracellular to periplasm)
   L-Cysteate [extracellular space] <=> L-Cysteate [periplasm]
   Genes: WP_014231597.1 or WP_020335677.1

27. Maltohexaose transport via diffusion (extracellular to periplasm) irreversible
   Maltohexaose [extracellular space] => Maltohexaose [periplasm]
   Genes: WP_014235001.1

28. MaltopentaoseMaltotriose transport via diffusion (extracellular to periplasm) irreversible
   Maltopentaose [extracellular space] => Maltopentaose [periplasm]
   Genes: WP_014235001.1

29. MaltoseMaltotriose transport via diffusion (extracellular to periplasm) irreversible
   Maltose [extracellular space] => Maltose [periplasm]
   Genes: WP_014235001.1

30. Maltotriose transport via diffusion (extracellular to periplasm) irreversible
   Maltotriose [extracellular space] => Maltotriose [periplasm]
   Genes: WP_014235001.1

31. MaltotetraoseMaltotriose transport via diffusion (extracellular to periplasm) irreversible
   Maltotetraose [extracellular space] => Maltotetraose [periplasm]
   Genes: WP_014235001.1

32. Minocycline transport via TolC system
   H+ [periplasm] + Minocycline [periplasm] => H+ [cytosol] + Minocycline [extracellular space]
   Genes: (WP_014230771.1 and WP_014231449.1) or (WP_014230771.1 and WP_020332918.1) or (WP_014231449.1 and WP_020332918.1) or (WP_014230771.1 and WP_014231449.1 and WP_020332918.1)

33. Nitrogen exchange, diffusion (extra-organism to periplasm)
   Nitrogen [extracellular space] <=> Nitrogen [periplasm]
   Genes: WP_014231597.1 or WP_020335677.1

34. Octadecanoate transport via facilitated irreversible diffusion (extracellular to periplasm)
   Octadecanoate (n-C18:0) [extracellular space] => Octadecanoate (n-C18:0) [periplasm]
   Genes: WP_020334905.1

35. Octadecenoate (n-C18:1) transport via facilitated irreversible diffusion (extracellular to periplasm)
   Octadecenoate (n-C18:1) [extracellular space] => Octadecenoate (n-C18:1) [periplasm]
   Genes: WP_020334905.1

36. Oxalate:Formate antiporter (extracellular to periplasm)
   Oxalate [extracellular space] <=> Oxalate [periplasm]
   Genes: WP_014231597.1 or WP_020335677.1

37. Protoheme transport irreversible out via diffusion (periplasm to extracellular)
   Protoheme [periplasm] => Protoheme [extracellular space]

38. Propanol transport via diffusion (extracellular to periplasm)
   1-Propanol [extracellular space] <=> 1-Propanol [periplasm]
   Genes: WP_014231597.1 or WP_020335677.1

39. Salmochelin S4 Fe III transport via ton system extracellular
   H+ [periplasm] + Salmochelin-S4-Fe-III [extracellular space] => H+ [cytosol] + Salmochelin-S4-Fe-III [periplasm]
   Genes: (WP_020333503.1 and WP_020334732.1) or (WP_014231360.1 and WP_014231361.1 and WP_020334635.1) or (WP_014231360.1 and WP_014231361.1 and WP_020333489.1 and WP_020334635.1)

40. Toluene  outer membrane porin transport
   Toluene [extracellular space] <=> Toluene [periplasm]
   Genes: WP_014231597.1 or WP_020335677.1

41. Tetradecanoate transport via facilitated irreversible diffusion (extracellular to periplasm)
   Tetradecanoate (n-C14:0) [extracellular space] => Tetradecanoate (n-C14:0) [periplasm]
   Genes: WP_020334905.1

42. Tetradecenoate transport via facilitated irreversible diffusion (extracellular to periplasm)
   Tetradecenoate (n-C14:1) [extracellular space] => Tetradecenoate (n-C14:1) [periplasm]
   Genes: WP_020334905.1

43. Tetracycline transport via TolC system
   H+ [periplasm] + Tetracycline [periplasm] => H+ [cytosol] + Tetracycline [extracellular space]
   Genes: (WP_014230771.1 and WP_014231449.1) or (WP_014230771.1 and WP_020332918.1) or (WP_014231449.1 and WP_020332918.1) or (WP_014230771.1 and WP_014231449.1 and WP_020332918.1)

44. Uridine transport via diffusion (extracellular to periplasm)
   Uridine [extracellular space] <=> Uridine [periplasm]
   Genes: WP_020334302.1

45. Novobiocin transport via diffusion (extracellular to periplasm)
   Novobiocin [extracellular space] <=> Novobiocin [periplasm]
   Genes: none (spontaneous)

46. Novobiocin transport via TolC system
   H+ [periplasm] + Novobiocin [periplasm] => H+ [cytosol] + Novobiocin [extracellular space]
   Genes: (WP_014230771.1 and WP_014231449.1) or (WP_014230771.1 and WP_020332918.1) or (WP_014231449.1 and WP_020332918.1) or (WP_014230771.1 and WP_014231449.1 and WP_020332918.1)

47. Rifampin transport via diffusion (extracellular to periplasm)
   Rifampin [extracellular space] <=> Rifampin [periplasm]
   Genes: none (spontaneous)

48. Rifampin transport via TolC system
   H+ [periplasm] + Rifampin [periplasm] => H+ [cytosol] + Rifampin [extracellular space]
   Genes: (WP_014230771.1 and WP_014231449.1) or (WP_014230771.1 and WP_020332918.1) or (WP_014231449.1 and WP_020332918.1) or (WP_014230771.1 and WP_014231449.1 and WP_020332918.1)